UDP-β-L-arabinose biosynthesis II (from β-L-arabinose)

Organism: Arabidopsis halleri
Source: AhalleriCyc enzyme list, placed on PMN pathways by enzyme name (computationally predicted pathway/genome database)

Steps:
1. β-L-arabinopyranose + ATP => β-L-arabinose 1-phosphate + ADP + H+ (EC 2.7.1.46; L-ARABINOKINASE-RXN)
   enzyme: arabinose kinase, encoded by Ah7G27800, Ah5G11060
2. H+ + β-L-arabinose 1-phosphate + UTP => UDP-β-L-arabinopyranose + diphosphate (EC 2.7.7.37; RXN-7401)
   no enzyme is linked to this step in the database

Genes (2): Ah7G27800, Ah5G11060

Identifier: PWY-82
Synonyms: UDP-L-arabinose biosynthesis (salvage pathway)
Pathway class: UDP-sugar Biosynthesis
Evidence in the reference record: experimental
References: PMID 14426659, 10517829, 15326166

Summary (from the reference record of this pathway):
General Information: L-Arabinose, the 4-epimer of D-xylose, is a monosaccharide found primarily in plants. It is mainly present in cell wall polymers such as pectic (rhamnogalacturonan I, rhamnogalacturonan II) and hemicellulosic (xylan, xyloglucan) components, as well as in the glycosyl-moieties of proteins such as arabinogalactan proteins and extensions [PMID 10517829, 10640355]. Although little is known of the incorporation of arabinose into these polymers or the contribution of the arabinosyl-substituents to the functions of the wall polymers, it has been demonstrated that arabinose-containing polymers are derived from UDP-L-arabinose, the activated sugar used by arabinosyltransferases. The formation of UDP-L-arabinose occurs via two routes: a) a salvage pathway leading to the formation of UDP-L-arabinose from free arabinose (this pathway), and b) a de novo synthesis route involving the epimerisation of UDP-D-xylose by a UDP-D-xylose 4-epimerase (UDP-β-L-arabinose biosynthesis I (from UDP-α-D-xylose)). In plants, the primary role of the sugar salvage pathways is presumed to be in the recycling of sugars derived from the turnover of macromolecules such as polysaccharides, galactolipids and proteoglycans, which have sugar components. Key Notes on the Enzymes: Numerous bacterial, fungal, and mammalian sugar kinase genes have been isolated and have led to the identification of three evolutionarily distinct gene families: hexokinase, ribokinase and galactokinase families. In plants, few enzymes of the galactokinase have been described: both galactokinase and arabinokinase activities have been reported in cell-free preparations from seedlings of Phaseolus aureus [PMID 14426659, 165743]; additionally, the Arabidopsis thaliana ARA1 gene encoding an arabinose kinase (its activity was detected in crude extracts) has been cloned. The formation of UDP-L-arabinose at the end of the salvage pathway is achieved by a UDP-L-arabinose pyrophosphorylase. An enzyme with such activity has been purified from pea sprouts. This enzyme (USP for 'UDP-sugar pyrophosphorylase') was shown to have a broad range of monosaccharide substrates [PMID 15326166]. Important Note: In cell wall the majority of arabinose is in a furanose, not pyranose, configuration.
